A KEGG organism pathway
Organism: Hemicordylus capensis (graceful crag lizard) (Eukaryotes > Animals > Reptiles > Squamata)
Genes are placed on KEGG's reference pathway by orthology. The organism may not use every step.

Interactions and regulation (reference wiring, genes placed by orthology)
- RSPO1 group (RSPO1, RSPO2, RSPO3, RSPO4) is linked to LGR4/LGR5/LGR6 (relation type not given).
- RSPO1 group inhibits RNF43 and ZNRF3.
- ZNRF3 inhibits FZD2 group (FZD2, FZD3, FZD4, FZD8, FZD5, FZD6, FZD1, FZD7, FZD9, FZD10).
- FZD2 group acts indirectly on DVL2/DVL1/DVL3.
- DVL2/DVL1/DVL3 inhibits GSK3B.
- DVL2/DVL1/DVL3 binds CSNK2A1 group (CSNK2A1, CSNK2A2, CSNK2B, 128323891 [CSNK2A]).
- GSK3B binds 128324625 [FRAT2].
- GSK3B inhibits CTNNB1 by phosphorylation.
- 128324625 [FRAT2] binds DVL2/DVL1/DVL3.
- CTNNB1 activates TCF7 group (TCF7, TCF7L1, TCF7L2, LEF1).
- TCF7 group induces expression of MYC, JUN, FOSL1, CCND1/CCND2/CCND3, PPARD and 128351373 [MMP7]/128351375 [MMP7].
- RNF43 inhibits FZD2 group.
- PORCN activates WNT2B group (WNT2B, WNT3A, WNT3, WNT4, WNT5B, WNT5A, WNT6, WNT7B, WNT7A, WNT8A, WNT8B, WNT9B, WNT9A, WNT10A, WNT10B, WNT11, WNT16, WNT1, 128347344 [WNT4], 128335665 [WNT11]).
- WNT2B group activates FZD2 group and LRP6/LRP5.
- LRP6/LRP5 binds FZD2 group.
- CER1 inhibits WNT2B group.
- NOTUM inhibits WNT2B group.
- SERPINF1 inhibits LRP6/LRP5.
- SFRP1 group (SFRP1, SFRP2, FRZB, SFRP4, SFRP5, 128351784 [SFRP2]) inhibits WNT2B group and FZD2 group.
- CXXC4 inhibits DVL2/DVL1/DVL3.
- PRKACB/PRKACA binds PSEN1.
- PRKACB/PRKACA inhibits GSK3B.
- PRKACB/PRKACA phosphorylates CTNNB1.
- PSEN1 activates CTNNB1.
- CSNK1A1 binds AXIN1/AXIN2 and CTNNB1.
- AXIN1/AXIN2 binds CSNK1E, DVL2/DVL1/DVL3, GSK3B, APC/APC2 and CTNNB1.
- APC/APC2 binds CTNNB1 and DVL2/DVL1/DVL3.
- LZTS2 inhibits CTNNB1.
- MAP3K7 phosphorylates NLK/128330614 [NLK].
- NLK/128330614 [NLK] inhibits TCF7 group by phosphorylation.
- CHD8 inhibits CTNNB1.
- RUVBL1 binds TCF7 group and CTNNB1.
- SMAD4/128337022 [SMAD4] activates TCF7 group.
- EP300/CREBBP binds TCF7 group.
- WIF1 inhibits WNT2B group.
- DKK2/DKK4/DKK1 inhibits LRP6/LRP5.
- SOST inhibits LRP6/LRP5.
- BAMBI activates LRP6/LRP5 and FZD2 group by binding.
- BAMBI activates DVL2/DVL1/DVL3.
- APCDD1/APCDD1L inhibits WNT2B group and LRP6/LRP5.
- NKD1 activates DVL2/DVL1/DVL3.
- NKD1 inhibits DVL2/DVL1/DVL3.
- DVL2/DVL1/DVL3 acts indirectly on RAC1 group (RAC1, RAC2, RAC3, 128343025 [RAC1]).
- DVL2/DVL1/DVL3 binds VANGL2/VANGL1 and PRICKLE1/PRICKLE3/PRICKLE2.
- PRICKLE1/PRICKLE3/PRICKLE2 binds VANGL2/VANGL1.
- RAC1 group activates MAPK10/MAPK9/MAPK8.
- SENP2 inhibits DVL2/DVL1/DVL3.
- 128331404 [TP53]/128331417 [TP53] acts indirectly on SIAH1.
- SIAH1 binds CACYBP and CTNNB1.
- CACYBP binds SKP1.
- SKP1 binds TBL1XR1/TBL1X.
- TBL1XR1/TBL1X binds APC/APC2.
- TBL1XR1/TBL1X ubiquitinates CTNNB1.
- APC/APC2 binds SKP1.
- FBXW11/BTRC ubiquitinates CTNNB1.
- FBXW11/BTRC binds SKP1.
- SKP1 binds CUL1.
- CUL1 binds RBX1.
- CTNNBIP1 inhibits CTNNB1.
- MCC inhibits CCAR2.
- CCAR2 inhibits SIRT1.
- SIRT1 inhibits CTNNB1.
- SOX17 inhibits TCF7 group.
- CTBP1/CTBP2/128342736 [CTBP] inhibits TCF7 group.
- TLE3 group (TLE3, TLE4, 128346268 [GRO], 128347359 [GRO], 128347360 [GRO]) inhibits TCF7 group.
- CTNND2 inhibits TCF7 group.
- RHOA/128346925 [RHOA] acts indirectly on MAPK10/MAPK9/MAPK8.
- RHOA/128346925 [RHOA] dissociates from DAAM1/DAAM2.
- RHOA/128346925 [RHOA] activates ROCK2.
- DAAM1/DAAM2 binds DVL2/DVL1/DVL3.
- WNT11/128335665 [WNT11] activates FZD2 group.
- FZD2 group binds GPC4, ROR1/ROR2 and RYK.
- INVS binds DVL2/DVL1/DVL3.
- WNT5B/WNT5A activates FZD2 group.
- FZD2 group acts indirectly on PLCB3 group (PLCB3, PLCB2, PLCB4, PLCB1).
- PLCB3 group is linked to CAMK2D group (CAMK2D, CAMK2B, CAMK2A, CAMK2G), PPP3CA group (PPP3CA, PPP3CC, PPP3CB, PPP3R1) and PRKCA/PRKCB/PRKCG via Calcium cation.
- PPP3CA group dephosphorylates NFATC1 group (NFATC1, NFATC2, NFATC3, NFATC4).

Genes
- RSPO2 (128322056): R-spondin-2 isoform X1 [K23097]
- CTNND2 (128322127): catenin delta-2 isoform X1 [K23491]
- RSPO4 (128322234): R-spondin-4 [K23099]
- PRKACB (128322263): cAMP-dependent protein kinase catalytic subunit beta isoform X1 [K04345; EC 2.7.11.11]
- ROR1 (128322311): inactive tyrosine-protein kinase transmembrane receptor ROR1 isoform X1 [K05122; EC 2.7.10.1]
- FZD6 (128322358): frizzled-6 isoform X1 [K02376]
- PPARD (128322929): peroxisome proliferator-activated receptor delta [K04504]
- CCND3 (128322958): G1/S-specific cyclin-D3 isoform X1 [K10152]
- LGR6 (128323022): leucine-rich repeat-containing G-protein coupled receptor 6 isoform X1 [K08399]
- CACYBP (128323280): calcyclin-binding protein [K04507]
- WNT2B (128323659): protein Wnt-2b [K00182]
- CCN4 (128323868): CCN family member 4 isoform X1 [K22471]
- 128323891: casein kinase II subunit alpha-like [K03097; EC 2.7.11.1]
- CSNK2A1 (128323932): casein kinase II subunit alpha isoform X1 [K03097; EC 2.7.11.1]
- SOX17 (128323969): transcription factor SOX-17 [K04495]
- MYC (128324239): myc proto-oncogene protein isoform X1 [K04377]
- APCDD1 (128324405): protein APCDD1 [K25812]
- NFATC1 (128324514): nuclear factor of activated T-cells, cytoplasmic 1 isoform X1 [K04446]
- FZD3 (128324615): frizzled-3 isoform X1 [K02329]
- JUN (128324617): transcription factor Jun [K04448]
- 128324625: frequently rearranged in advanced T-cell lymphomas 2 [K03096]
- NFATC2 (128324779): nuclear factor of activated T-cells, cytoplasmic 2 isoform X1 [K17332]
- APCDD1L (128325069): protein APCDD1-like [K25812]
- WIF1 (128325677): wnt inhibitory factor 1 isoform X1 [K01691]
- CAMK2D (128325843): calcium/calmodulin-dependent protein kinase type II subunit delta isoform X1 [K04515; EC 2.7.11.17]
- RAC2 (128326143): ras-related C3 botulinum toxin substrate 2 isoform X1 [K07860]
- LEF1 (128326173): lymphoid enhancer-binding factor 1 isoform X1 [K04492]
- PRICKLE1 (128326227): prickle-like protein 1 [K04511]
- CCND2 (128326250): G1/S-specific cyclin-D2 [K10151]
- DKK2 (128326469): dickkopf-related protein 2 [K02165]
- CSNK1E (128326520): casein kinase I [K08960; EC 2.7.11.1]
- MAPK10 (128326605): mitogen-activated protein kinase 10 isoform X1 [K04440; EC 2.7.11.24]
- PPP3CA (128326702): protein phosphatase 3 catalytic subunit alpha isoform X1 [K04348; EC 3.1.3.16]
- LRP6 (128326918): low-density lipoprotein receptor-related protein 6 isoform X1 [K03068]
- RBX1 (128327088): E3 ubiquitin-protein ligase RBX1 [K03868; EC 2.3.2.32]
- EP300 (128327102): histone acetyltransferase p300 [K04498; EC 2.3.1.48]
- WNT5B (128327276): protein Wnt-5b isoform X1 [K00444]
- CBY1 (128327282): protein chibby homolog 1 [K23402]
- CXXC4 (128327340): CXXC-type zinc finger protein 4 isoform X1 [K03344]
- WNT16 (128327568): protein Wnt-16 [K01558]
- SFRP2 (128328285): secreted frizzled-related protein 2 [K02176]
- WNT7B (128328430): protein Wnt-7b isoform X1 [K00572]
- LGR5 (128328485): leucine-rich repeat-containing G-protein coupled receptor 5 isoform X1 [K04308]
- SFRP4 (128328804): secreted frizzled-related protein 4 [K02185]
- PRKCG (128329341): protein kinase C gamma type isoform X1 [K19663; EC 2.7.11.13]
- CTNNB1 (128329442): catenin beta-1 [K02105]
- LRP5 (128329892): low-density lipoprotein receptor-related protein 5 isoform X1 [K03068]
- CHD8 (128330007): chromodomain-helicase-DNA-binding protein 8 isoform X1 [K04494; EC 5.6.2.-]
- WNT3A (128330248): protein Wnt-3a [K00312]
- INVS (128330261): inversin isoform X1 [K19626]
- 128330614: serine/threonine-protein kinase NLK2-like [K04468; EC 2.7.11.24]
- WNT9B (128331316): protein Wnt-9b [K01064]
- DVL2 (128331345): LOW QUALITY PROTEIN: segment polarity protein dishevelled homolog DVL-2 [K02353]
- 128331404: tumor protein p53 [K04451]
- 128331417: tumor protein p53 [K04451]
- FZD1 (128331452): frizzled-1 [K02432]
- SOST (128331586): sclerostin [K16834]
- NFATC4 (128331740): nuclear factor of activated T-cells, cytoplasmic 4 isoform X1 [K17334]
- CUL1 (128331827): cullin-1 [K03347]
- WNT9A (128331841): protein Wnt-9a [K01064]
- BAMBI (128331900): BMP and activin membrane-bound inhibitor homolog [K10162]
- FZD8 (128331953): frizzled-8 [K02375]
- FZD2 (128331980): frizzled-2 [K02235]
- WNT3 (128331983): proto-oncogene Wnt-3 isoform X1 [K00312]
- RSPO1 (128332536): R-spondin-1 isoform X1 [K19471]
- DKK4 (128333519): dickkopf-related protein 4 isoform X1 [K02165]
- TCF7L1 (128333530): transcription factor 7-like 1 [K04490]
- PPP3CC (128333600): serine/threonine-protein phosphatase 2B catalytic subunit gamma isoform isoform X1 [K04348; EC 3.1.3.16]
- CAMK2B (128333622): calcium/calmodulin-dependent protein kinase type II subunit beta isoform X1 [K04515; EC 2.7.11.17]
- CCAR2 (128333678): cell cycle and apoptosis regulator protein 2 isoform X1 [K25816]
- SFRP1 (128334020): secreted frizzled-related protein 1 isoform X1 [K02166]
- SIAH1 (128334220): E3 ubiquitin-protein ligase SIAH1 isoform X1 [K04506; EC 2.3.2.27]
- CSNK2A2 (128334332): casein kinase II subunit alpha' [K03097; EC 2.7.11.1]
- NFATC3 (128334460): nuclear factor of activated T-cells, cytoplasmic 3 [K17333]
- NKD1 (128334604): protein naked cuticle homolog 1 isoform X1 [K03213]
- TLE3 (128334804): transducin-like enhancer protein 3 isoform X1 [K04497]
- DAAM1 (128334900): disheveled-associated activator of morphogenesis 1 isoform X1 [K04512]
- SMAD3 (128335215): mothers against decapentaplegic homolog 3 isoform X1 [K23605]
- GPC4 (128335555): glypican-4 [K08110]
- 128335665: wingless-type MMTV integration site family, member 11 [K01384]
- SERPINF1 (128335829): pigment epithelium-derived factor [K19614]
- RNF43 (128335833): E3 ubiquitin-protein ligase RNF43 [K15694; EC 2.3.2.27]
- NLK (128336053): serine/threonine-protein kinase NLK isoform X1 [K04468; EC 2.7.11.24]
- WNT10A (128336080): protein Wnt-10a isoform X1 [K01357]
- FZD9 (128336240): frizzled-9 [K02842]
- CREBBP (128336393): CREB-binding protein isoform X1 [K04498; EC 2.3.1.48]
- RAC1 (128336396): ras-related C3 botulinum toxin substrate 1 [K04392]
- PRKCB (128336440): protein kinase C beta type isoform X1 [K19662; EC 2.7.11.13]
- AXIN1 (128336705): axin-1 isoform X1 [K02157]
- FOSL1 (128336917): fos-related antigen 1 isoform X1 [K04502]
- 128337022: mothers against decapentaplegic homolog 4-like isoform X1 [K04501]
- PLCB3 (128337188): 1-phosphatidylinositol 4,5-bisphosphate phosphodiesterase beta-3 isoform X1 [K05858; EC 3.1.4.11]
- CCDC88B (128337316): coiled-coil domain-containing protein 88B isoform X1 [K25811]
- VANGL2 (128337575): vang-like protein 2 [K04510]
- FZD10 (128338088): frizzled-10 [K02842]
- ZNRF3 (128338198): E3 ubiquitin-protein ligase ZNRF3 isoform X1 [K16273; EC 2.3.2.27]
- CTNNBIP1 (128338508): beta-catenin-interacting protein 1 [K04493]
- DVL1 (128338571): segment polarity protein dishevelled homolog DVL-1 isoform X1 [K02353]
- WNT4 (128338713): protein Wnt-4 [K00408]
- PLCB2 (128339357): 1-phosphatidylinositol 4,5-bisphosphate phosphodiesterase beta-2 isoform X1 [K05858; EC 3.1.4.11]
- LGR4 (128339362): leucine-rich repeat-containing G-protein coupled receptor 4 [K04309]
- CCND1 (128339433): G1/S-specific cyclin-D1 [K04503]
- PSEN1 (128339586): presenilin-1 [K04505; EC 3.4.23.-]
- CCDC88C (128339819): protein Daple isoform X1 [K25811]
- FZD5 (128339943): frizzled-5 [K02375]
- PPP3R1 (128339952): calcineurin subunit B type 1 isoform X1 [K06268]
- PLCB4 (128340056): 1-phosphatidylinositol 4,5-bisphosphate phosphodiesterase beta-4 isoform X1 [K05858; EC 3.1.4.11]
- PLCB1 (128340057): 1-phosphatidylinositol 4,5-bisphosphate phosphodiesterase beta-1 isoform X1 [K05858; EC 3.1.4.11]
- FBXW11 (128340112): F-box/WD repeat-containing protein 11 isoform X1 [K03362]
- WNT6 (128340136): protein Wnt-6 isoform X1 [K00445]
- ROCK2 (128340480): rho-associated protein kinase 2 isoform X1 [K17388; EC 2.7.11.39]
- RSPO3 (128340500): R-spondin-3 [K23098]
- FZD7 (128340711): frizzled-7 isoform X1 [K02432]
- FRZB (128340851): secreted frizzled-related protein 3 isoform X1 [K25481]
- MAP3K7 (128341198): mitogen-activated protein kinase kinase kinase 7 isoform X1 [K04427; EC 2.7.11.25]
- WNT8A (128341868): protein Wnt-8a isoform X1 [K00714]
- WNT10B (128342222): protein Wnt-10b isoform X1 [K01357]
- WNT1 (128342223): proto-oncogene Wnt-1 [K03209]
- CAMK2A (128342498): calcium/calmodulin-dependent protein kinase type II subunit alpha isoform X1 [K04515; EC 2.7.11.17]
- CSNK1A1 (128342518): casein kinase I isoform X1 [K08957; EC 2.7.11.1]
- VANGL1 (128342567): vang-like protein 1 isoform X1 [K04510]
- 128342736: C-terminal-binding protein 2 isoform X1 [K04496; EC 1.1.1.428]
- 128343025: ras-related C3 botulinum toxin substrate 1-like [K04392]
- MAPK9 (128343472): mitogen-activated protein kinase 9 isoform X1 [K04440; EC 2.7.11.24]
- RUVBL1 (128343522): ruvB-like 1 isoform X1 [K04499; EC 5.6.2.4]
- SMAD4 (128343525): mothers against decapentaplegic homolog 4 isoform X1 [K04501]
- GSK3B (128343540): glycogen synthase kinase-3 beta isoform X1 [K03083; EC 2.7.11.26]
- PRKACA (128344132): cAMP-dependent protein kinase catalytic subunit alpha isoform X1 [K04345; EC 2.7.11.11]
- APC (128344341): adenomatous polyposis coli protein isoform X1 [K02085]
- NOTUM (128344418): palmitoleoyl-protein carboxylesterase NOTUM [K19882; EC 3.1.1.98]
- RAC3 (128344426): ras-related C3 botulinum toxin substrate 3 [K07861]
- TCF7 (128344517): transcription factor 7 isoform X1 [K02620]
- SKP1 (128344518): S-phase kinase-associated protein 1 [K03094]
- MCC (128344623): colorectal mutant cancer protein isoform X1 [K26734]
- CER1 (128344959): cerberus [K01645]
- TLE4 (128345118): transducin-like enhancer protein 4 isoform X1 [K04497]
- WNT5A (128345148): protein Wnt-5a isoform X1 [K00444]
- PRICKLE3 (128345177): prickle planar cell polarity protein 3 isoform X1 [K04511]
- CSNK2B (128345276): casein kinase II subunit beta isoform X1 [K03115]
- RHOA (128345307): transforming protein RhoA [K04513]
- APC2 (128345471): adenomatous polyposis coli protein 2 isoform X1 [K02085]
- PRKCA (128345840): protein kinase C alpha type isoform X1 [K02677; EC 2.7.11.13]
- PRICKLE2 (128346031): prickle-like protein 2 isoform X1 [K04511]
- 128346268: groucho [K04497]
- PORCN (128346328): protein-serine O-palmitoleoyltransferase porcupine isoform X1 [K00181; EC 2.3.1.250]
- 128346925: transforming protein RhoA-like [K04513]
- AXIN2 (128347060): axin-2 isoform X1 [K04385]
- 128347344: wingless-type MMTV integration site family, member 4 [K00408]
- 128347359: groucho [K04497]
- 128347360: groucho [K04497]
- WNT7A (128348018): protein Wnt-7a isoform X1 [K00572]
- ROR2 (128348135): tyrosine-protein kinase transmembrane receptor ROR2 isoform X1 [K05123; EC 2.7.10.1]
- DKK1 (128348721): dickkopf-related protein 1 [K02165]
- DAAM2 (128349300): disheveled-associated activator of morphogenesis 2 isoform X1 [K04512]
- MAPK8 (128349526): mitogen-activated protein kinase 8 isoform X1 [K04440; EC 2.7.11.24]
- TBL1XR1 (128349565): F-box-like/WD repeat-containing protein TBL1XR1 isoform X1 [K04508]
- SFRP5 (128349677): secreted frizzled-related protein 5 [K02222]
- LZTS2 (128349747): leucine zipper putative tumor suppressor 2 isoform X1 [K26471]
- PPP3CB (128349760): serine/threonine-protein phosphatase 2B catalytic subunit beta isoform isoform X1 [K04348; EC 3.1.3.16]
- RYK (128350060): tyrosine-protein kinase RYK isoform X1 [K05128; EC 2.7.10.1]
- BTRC (128350101): F-box/WD repeat-containing protein 1A isoform X1 [K03362]
- TCF7L2 (128350353): transcription factor 7-like 2 isoform X1 [K04491]
- CTBP1 (128350929): C-terminal-binding protein 1 isoform X1 [K04496; EC 1.1.1.428]
- SIRT1 (128351110): NAD-dependent protein deacetylase sirtuin-1 isoform X1 [K11411; EC 2.3.1.286]
- DVL3 (128351124): segment polarity protein dishevelled homolog DVL-3 isoform X1 [K02353]
- CAMK2G (128351305): calcium/calmodulin-dependent protein kinase type II subunit gamma isoform X1 [K04515; EC 2.7.11.17]
- FZD4 (128351316): frizzled-4 isoform X1 [K02354]
- 128351373: matrix metalloproteinase-18-like [K01397; EC 3.4.24.23]
- 128351375: matrix metalloproteinase-18-like [K01397; EC 3.4.24.23]
- 128351784: secreted frizzled-related protein 2 [K02176]
- TBL1X (128351819): F-box-like/WD repeat-containing protein TBL1X isoform X1 [K04508]
- SENP2 (128351916): sentrin-specific protease 2 isoform X1 [K03345; EC 3.4.22.68]
- CTBP2 (128352384): C-terminal-binding protein 2 isoform X1 [K04496; EC 1.1.1.428]
- WNT11 (128352459): protein Wnt-11 [K01384]
- WNT8B (128352531): protein Wnt-8b isoform X1 [K00714]

Compounds on the reference map, across all species
Calcium cation

The pathway described above: Wnt signaling pathway - Hemicordylus capensis (graceful crag lizard)
KEGG pathway hcg04310
Class: Environmental Information Processing > Signal transduction

Wnt proteins are secreted morphogens that are required for basic developmental processes, such as cell-fate specification, progenitor-cell proliferation and the control of asymmetric cell division, in many different species and organs. There are at least three different Wnt pathways: the canonical pathway, the planar cell polarity (PCP) pathway and the Wnt/Ca2+ pathway. In the canonical Wnt pathway, the major effect of Wnt ligand binding to its receptor is the stabilization of cytoplasmic beta-catenin through inhibition of the bea-catenin degradation complex. Beta-catenin is then free to enter the nucleus and activate Wnt-regulated genes through its interaction with TCF (T-cell factor) family transcription factors and concomitant recruitment of coactivators. Planar cell polarity (PCP) signaling leads to the activation of the small GTPases RHOA (RAS homologue gene-family member A) and RAC1, which activate the stress kinase JNK (Jun N-terminal kinase) and ROCK (RHO-associated coiled-coil-containing protein kinase 1) and leads to remodelling of the cytoskeleton and changes in cell adhesion and motility. WNT-Ca2+ signalling is mediated through G proteins and phospholipases and leads to transient increases in cytoplasmic free calcium that subsequently activate the kinase PKC (protein kinase C) and CAMKII (calcium calmodulin mediated kinase II) and the phosphatase calcineurin.

Related pathways
- MAPK signaling pathway; Cell cycle; p53 signaling pathway; Ubiquitin mediated proteolysis; TGF-beta signaling pathway; Focal adhesion; Adherens junction
